Peptidoglycan biosynthesis in Naegleria gruberi

Class: Cell wall biogenesis. Proteins placed by automatic annotation (unreviewed entries).

Other members. Genes: NAEGRDRAFT_74461 (D2VZE5)
